Pyridoxal 5'-phosphate salvage in Marinobacterium lutimaris

Class: Cofactor metabolism. Proteins placed by automatic annotation (unreviewed entries).

Sub-pathway: pyridoxal 5'-phosphate from pyridoxine 5'-phosphate
Step 1 of 1: pyridoxal 5'-phosphate synthase (EC 1.4.3.5). Genes: pdxH (SAMN05444390_10784, A0A1H6DL34)
  pyridoxine 5'-phosphate + O2 = pyridoxal 5'-phosphate + H2O2 [RHEA:15149]
  pyridoxamine 5'-phosphate + O2 + H2O = pyridoxal 5'-phosphate + H2O2 + NH4(+) [RHEA:15817]
